MapMan bin: DNA damage response > DNA damage sensing and signalling > ATR pathway > 9-1-1 DNA damage sensor complex > component RAD1-LIKE
Species: Arabidopsis thaliana
Database: MapMan bin assignment (MapMan store resource 532)
Identifier: 14.1.2.1.2
Parent bin: DNA damage response > DNA damage sensing and signalling > ATR pathway > 9-1-1 DNA damage sensor complex

Genes assigned to this bin (1):
- AT4G17760 (PCNA domain-containing protein)
